Organism: Cotesia typhae. Proteins placed by automatic annotation (unreviewed entries).

Sub-pathway: N(1)-(5-phospho-D-ribosyl)glycinamide from 5-phospho-alpha-D-ribose 1-diphosphate
Step 1 of 2: amidophosphoribosyltransferase (EC 2.4.2.14). Genes: G9C98_007582 (A0A8J5QYG3)
  5-phospho-beta-D-ribosylamine + L-glutamate + diphosphate = 5-phospho-alpha-D-ribose 1-diphosphate + L-glutamine + H2O [RHEA:14905]

Not placed at a step:
Other members. Genes: G9C98_007583 (A0A8J5QVN4)

Pathway: IMP biosynthesis via de novo pathway (purine metabolism) in Cotesia typhae.
